Organism: Daphoenositta chrysoptera. Proteins placed by automatic annotation (unreviewed entries).

Sub-pathway: creatine from L-arginine and glycine
Step 1 of 2: glycine amidinotransferase (EC 2.1.4.1). Genes: Gatm (DAPCHR_R03578, A0A7K6FRB3)
  L-arginine + glycine = guanidinoacetate + L-ornithine [RHEA:13201]

Pathway: creatine biosynthesis (amine and polyamine biosynthesis) in Daphoenositta chrysoptera.
